A KEGG organism pathway
Organism: Moraxella bovoculi (Prokaryotes > Bacteria > other Gammaproteobacteria > Moraxella)
Genes are placed on KEGG's reference pathway by orthology. The organism may not use every step.

Genes:
secY (AAX09_08140): preprotein translocase subunit SecY [K03076]
AAX09_08600: preprotein translocase subunit SecE [K03073]
AAX09_09130: preprotein translocase subunit SecG [K03075]
secD (AAX09_04660): preprotein translocase subunit SecD [K03072]
AAX09_04655: preprotein translocase subunit SecF [K03074]
AAX09_04665: preprotein translocase subunit YajC [K03210]
AAX09_10235: membrane protein insertase [K03217]
secA (AAX09_08770): preprotein translocase subunit SecA [K03070; EC 7.4.2.8]
AAX09_02850: preprotein translocase subunit SecB [K03071]
AAX09_05345: RNA-binding protein [K03106; EC 3.6.5.4]
AAX09_04225: cell division protein FtsY [K03110]
AAX09_00510: hypothetical protein [K03116]
AAX09_00505: hypothetical protein [K03117]
AAX09_00500: preprotein translocase [K03118]
AAX09_00670: signal peptidase [K03100; EC 3.4.21.89]
AAX09_07295: hypothetical protein [K03101; EC 3.4.23.36]

Name of this pathway: Protein export - Moraxella bovoculi
KEGG pathway mbl03060
Class: Genetic Information Processing > Folding, sorting and degradation
